Organism: Streptomyces colonosanans. Proteins placed by automatic annotation (unreviewed entries).

Sub-pathway: L-homoserine from L-aspartate
Step 1 of 3: aspartate kinase (EC 2.7.2.4). Genes: BIV24_19510 (A0A1S2P862)
  L-aspartate + ATP = 4-phospho-L-aspartate + ADP [RHEA:23776]
Step 2 of 3: aspartate-semialdehyde dehydrogenase (EC 1.2.1.11). Genes: asd (BIV24_19505, A0A1S2P8L2), asd (BIV24_18215, A0A1S2P8V4)
  L-aspartate 4-semialdehyde + phosphate + NADP(+) = 4-phospho-L-aspartate + NADPH + H(+) [RHEA:24284]
Step 3 of 3: homoserine dehydrogenase (EC 1.1.1.3). Genes: BIV24_04220 (A0A1S2Q226)
  L-homoserine + NAD(+) = L-aspartate 4-semialdehyde + NADH + H(+) [RHEA:15757]
  L-homoserine + NADP(+) = L-aspartate 4-semialdehyde + NADPH + H(+) [RHEA:15761]

Sub-pathway: L-methionine from L-homocysteine (MetH route)
Step 1 of 1: methionine synthase (EC 2.1.1.13). Genes: BIV24_13590 (A0A1S2PF50)
  (6S)-5-methyl-5,6,7,8-tetrahydrofolate + L-homocysteine = (6S)-5,6,7,8-tetrahydrofolate + L-methionine [RHEA:11172]

Pathway: L-methionine biosynthesis via de novo pathway (amino-acid biosynthesis) in Streptomyces colonosanans.
